A KEGG organism pathway
Organism: Microbulbifer harenosus CGMCC 1.13584
Genes are placed on KEGG's reference pathway by orthology. The organism may not use every step.
Only part of this genome's gene assignments is listed here.

Reactions
Palmitoyl-CoA => trans-Hexadec-2-enoyl-CoA. Palmitoyl-CoA + FAD <=> trans-Hexadec-2-enoyl-CoA + FADH2 (R01279, EC 1.3.99.-). Catalysed by acyl-CoA dehydrogenase: ACONUD_05370.
Tetradecanoyl-CoA => trans-Tetradec-2-enoyl-CoA. Tetradecanoyl-CoA + FAD <=> trans-Tetradec-2-enoyl-CoA + FADH2 (R03990, EC 1.3.99.-). Catalysed by acyl-CoA dehydrogenase: ACONUD_05370.
Lauroyl-CoA => 2-trans-Dodecenoyl-CoA. Lauroyl-CoA + FAD <=> 2-trans-Dodecenoyl-CoA + FADH2 (R03857, EC 1.3.99.-). Catalysed by acyl-CoA dehydrogenase: ACONUD_05370.
Decanoyl-CoA => trans-Dec-2-enoyl-CoA. Decanoyl-CoA + FAD <=> trans-Dec-2-enoyl-CoA + FADH2 (R04754, EC 1.3.99.-). Catalysed by acyl-CoA dehydrogenase: ACONUD_05370.
Octanoyl-CoA => trans-Oct-2-enoyl-CoA. Octanoyl-CoA + FAD <=> trans-Oct-2-enoyl-CoA + FADH2 (R03777, EC 1.3.99.-). Catalysed by acyl-CoA dehydrogenase: ACONUD_05370.
Hexanoyl-CoA => trans-Hex-2-enoyl-CoA. Hexanoyl-CoA + FAD <=> trans-Hex-2-enoyl-CoA + FADH2 (R04751, EC 1.3.99.-). Catalysed by acyl-CoA dehydrogenase: ACONUD_05370.
Butanoyl-CoA => Crotonoyl-CoA. Butanoyl-CoA + FAD <=> FADH2 + Crotonoyl-CoA (R01175, EC 1.3.99.-). Catalysed by acyl-CoA dehydrogenase: ACONUD_05370.

This pathway is Fatty acid degradation - Microbulbifer harenosus CGMCC 1.13584.
KEGG pathway mhau00071
Class: Metabolism > Lipid metabolism
